A KEGG organism pathway
Organism: Sphingomonas aerolata (Prokaryotes > Bacteria > Alphaproteobacteria > Sphingomonas)
Derived from the reference map by orthology, which does not show that the pathway is active here.

## Reactions
2,5-Dichloro-carboxymethylenebut-2-en-4-olide => 2,5-Dichloro-4-oxohex-2-enedioate. 2,5-Dichloro-carboxymethylenebut-2-en-4-olide + H2O <=> 2,5-Dichloro-4-oxohex-2-enedioate (R06835, EC 3.1.1.45). Catalysed by carboxymethylenebutenolidase: NEF64_01320, NEF64_15055, NEF64_15470, NEF64_07495.
cis-2-Chloro-4-carboxymethylenebut-2-en-1,4-olide => 2-Chloromaleylacetate. cis-2-Chloro-4-carboxymethylenebut-2-en-1,4-olide + H2O <=> 2-Chloromaleylacetate (R05511, EC 3.1.1.45). Catalysed by carboxymethylenebutenolidase: NEF64_01320, NEF64_15055, NEF64_15470, NEF64_07495.
trans-4-Carboxymethylenebut-2-en-4-olide => 2-Maleylacetate. trans-4-Carboxymethylenebut-2-en-4-olide + H2O <=> 2-Maleylacetate (R06838, EC 3.1.1.45). Catalysed by carboxymethylenebutenolidase: NEF64_01320, NEF64_15055, NEF64_15470, NEF64_07495.
cis-4-Carboxymethylenebut-2-en-4-olide => 2-Maleylacetate. cis-4-Carboxymethylenebut-2-en-4-olide + H2O <=> 2-Maleylacetate (R03893, EC 3.1.1.45). Catalysed by carboxymethylenebutenolidase: NEF64_01320, NEF64_15055, NEF64_15470, NEF64_07495.
Protoanemonin => cis-Acetylacrylate. Protoanemonin + H2O <=> cis-Acetylacrylate (R05510, EC 3.1.1.45). Catalysed by carboxymethylenebutenolidase: NEF64_01320, NEF64_15055, NEF64_15470, NEF64_07495.
2,3,5-Trichlorodienelactone => 2,3,5-Trichloromaleylacetate. 2,3,5-Trichlorodienelactone + H2O <=> 2,3,5-Trichloromaleylacetate (R09136, EC 3.1.1.45). Catalysed by carboxymethylenebutenolidase: NEF64_01320, NEF64_15055, NEF64_15470, NEF64_07495.

This pathway is Chlorocyclohexane and chlorobenzene degradation - Sphingomonas aerolata.
KEGG pathway saer00361
Class: Metabolism > Xenobiotics biodegradation and metabolism
